One subsystem of EMBL GEMs Chthoniobacter flavus Ellin428, a genome-scale metabolic model of Chthoniobacter flavus Ellin428: 94 reactions and 89 genes.
The model file names no subsystems; reactions are grouped by the subsystem or pathway that their identifiers have in BiGG, VMH, KEGG or MetaCyc, so a group may be only a fragment of its pathway.

reaction | equation | compartment | EC | gene rule | PMID
2-dehydro-D-gluconate reductase (NADH) | H+ + NADH + 2-Dehydro-D-gluconate => D-Gluconate + NAD+ | cytosol | - | WP_006981950.1 | -
5-dehydro-D-gluconate reductase | 5-Dehydro-D-gluconate + H+ + NADPH <=> D-Gluconate + NADP+ | cytosol | 1.1.1.69 | WP_006981842.1 | -
Gluconokinase | ATP + D-Gluconate => 6-Phospho-D-gluconate + ADP + H+ | cytosol | 2.7.1.12 | WP_006982114.1 | -
2-dehydro-D-gluconate reductase (NADPH) | H+ + NADPH + 2-Dehydro-D-gluconate => D-Gluconate + NADP+ | cytosol | 1.1.1.215 | WP_006981950.1 | -
2hh24dd hydratase | H2O + 2-Hydroxyhepta-2-4-dienedioate => 2,4-Dihydroxyhept-2-enedioate | cytosol | - | WP_006979301.1 | -
2,4-dihydroxyhept-2-ene-1,7-dioic acid aldolase | 2,4-Dihydroxyhept-2-enedioate => Pyruvate + Succinic semialdehyde | cytosol | 4.1.2.52 | - | -
Methylisocitrate lyase | Methylisocitrate <=> Pyruvate + Succinate | cytosol | 4.1.3.30 | WP_006982365.1 | -
Arabinose-5-phosphate isomerase | D-Ribulose 5-phosphate <=> D-Arabinose 5-phosphate | cytosol | 5.3.1.13 | WP_006983645.1 | -
Alpha-amylase (periplasm) | 1,4-alpha-D-glucan => Maltohexaose | periplasm | - | - | -
N-acetylmuramate 6-phosphate hydrolase | N-acetylmuramate 6-phosphate + H2O => N-Acetyl-D-glucosamine 6-phosphate + D-Lactate | cytosol | 4.2.1.126 | WP_085951241.1 | -
N-acetylglucosamine-6-phosphate deacetylase | N-Acetyl-D-glucosamine 6-phosphate + H2O => Acetate + D-Glucosamine 6-phosphate | cytosol | 3.5.1.25 | WP_006978379.1 or WP_006979899.1 or WP_006980501.1 | -
Glucosamine-6-phosphate deaminase | D-Glucosamine 6-phosphate + H2O => D-Fructose 6-phosphate + Ammonium | cytosol | 3.5.99.6 | WP_006982334.1 | -
Mannose-6-phosphate isomerase | D-Mannose 6-phosphate <=> D-Fructose 6-phosphate | cytosol | 5.3.1.8 | WP_006979480.1 or WP_006980649.1 or WP_006983002.1 | -
N-acetylmannosamine 6-phosphate epimerase | N-Acetyl-D-mannosamine 6-phosphate <=> N-Acetyl-D-glucosamine 6-phosphate | cytosol | 5.1.3.9 | - | -
N-Acetylneuraminate lyase | N-Acetylneuraminate => N-Acetyl-D-mannosamine + Pyruvate | cytosol | 4.1.3.3 | WP_006980842.1 | -
N-acetyl-D-mannosamine kinase | N-Acetyl-D-mannosamine + ATP => N-Acetyl-D-mannosamine 6-phosphate + ADP + H+ | cytosol | 2.7.1.60 | WP_006981597.1 | -
Alcohol dehydrogenase (methanol) | Methanol + NAD+ <=> Formaldehyde + H+ + NADH | cytosol | 1.1.1.244 | WP_006982358.1 | -
Alcohol dehydrogenase (glycerol) | D-Glyceraldehyde + H+ + NADH <=> Glycerol + NAD+ | cytosol | 1.1.1.72 | WP_006982358.1 or WP_006983337.1 | -
Alcohol dehydrogenase (butanol) | NAD+ + Butanol <=> Butanal + H+ + NADH | cytosol | 1.1.1, 1.1.1.- | WP_006982358.1 | -
Aldehyde dehydrogenase (butanal, NAD) | Butanal + H2O + NAD+ => Butyrate (n-C4:0) + 2 H+ + NADH | cytosol | - | WP_006981338.1 | -
Altronate hydrolase | D-Altronate => 2-Dehydro-3-deoxy-D-gluconate + H2O | cytosol | 4.2.1.7 | WP_006979649.1 or WP_006979650.1 | -
2-dehydro-3-deoxygluconokinase | 2-Dehydro-3-deoxy-D-gluconate + ATP => 2-Dehydro-3-deoxy-D-gluconate 6-phosphate + ADP + H+ | cytosol | 2.7.1.45 | WP_006978428.1 | -
L-fucose isomerase | D Arabinose <=> D-Ribulose | cytosol | 5.3.1.3 | WP_006982983.1 | -
L-arabinose isomerase | L-Arabinose <=> L-Ribulose | cytosol | 5.3.1.4 | - | -
L-ribulokinase (L-ribulose) | ATP + L-Ribulose => ADP + H+ + L-Ribulose 5-phosphate | cytosol | 2.7.1.16 | WP_006981479.1 | -
L-ribulose-phosphate 4-epimerase | L-Ribulose 5-phosphate <=> D-Xylulose 5-phosphate | cytosol | 5.1.3.4 | - | -
3,5-cyclic-nucleotide phosphodiesterase | H2O + Cyclic diguanosine monophosphate => H+ + 5-Phosphoguanylyl(3->5)guanosine | cytosol | - | WP_006977968.1 or WP_006979310.1 or WP_006979924.1 or WP_006981995.1 or WP_006982224.1 or WP_006983523.1 or WP_006983546.1 | -
Deoxyribokinase | ATP + Deoxyribose => 2-Deoxy-D-ribose 5-phosphate + ADP + H+ | cytosol | 2.7.1.15 | WP_006982811.1 | -
Deoxyribose-phosphate aldolase | 2-Deoxy-D-ribose 5-phosphate => Acetaldehyde + Glyceraldehyde 3-phosphate | cytosol | 4.1.2.4 | WP_006979169.1 | -
Aldehyde dehydrogenase (acetaldehyde, NAD) | Acetaldehyde + H2O + NAD+ => Acetate + 2 H+ + NADH | cytosol | 1.2.1.5 | WP_006977917.1 or WP_006981338.1 or WP_083805139.1 | -
Tagatose-bisphosphate aldolase | D-Tagatose 1,6-biphosphate <=> Dihydroxyacetone phosphate + Glyceraldehyde 3-phosphate | cytosol | 4.1.2.40 | - | -
Alkaline phosphatase | Dihydroxyacetone phosphate + H2O => Dihydroxyacetone + Phosphate | cytosol | 3.1.3.2 | WP_006980814.1 | -
Glycerol-3-phosphate dehydrogenase (NADP) | Glycerol 3-phosphate + NADP+ <=> Dihydroxyacetone phosphate + H+ + NADPH | cytosol | 1.1.1.94 | WP_006980483.1 | -
Rhamnulose-1-phosphate aldolase | L-Rhamnulose 1-phosphate <=> Dihydroxyacetone phosphate + L-Lactaldehyde | cytosol | 4.1.2.19 | - | -
Lactaldehyde dehydrogenase | H2O + L-Lactaldehyde + NAD+ => 2 H+ + L-Lactate + NADH | cytosol | 1.2.1.22 | WP_006981338.1 | -
Phosphopentomutase 2 (deoxyribose) | 2-Deoxy-D-ribose 1-phosphate <=> 2-Deoxy-D-ribose 5-phosphate | cytosol | 5.4.2.7 | - | -
Fatty acid oxidation (Butanoyl-CoA ) | Butanoyl-CoA + FAD + H2O + NAD+ => Acetoacetyl-CoA + FADH2 + H+ + NADH | cytosol | - | - | -
Beta-fructofuranosidase | H2O + Sucrose 6-phosphate => D-Fructose + D-Glucose 6-phosphate | cytosol | 3.2.1.26 | WP_006977897.1 | -
Hexokinase (D-fructose:ATP) | ATP + D-Fructose => ADP + D-Fructose 6-phosphate + H+ | cytosol | 2.7.1.4 | WP_006983625.1 | -
Xylose isomerase | D-Glucose <=> D-Fructose | cytosol | 5.3.1.5 | WP_006978554.1 | -
Phosphoglucomutase | D-Glucose 1-phosphate <=> D-Glucose 6-phosphate | cytosol | 5.4.2.5 | WP_006977592.1 or WP_006983834.1 | -
Fructose-1-phosphate kinase | ATP + D-Fructose 1-phosphate => ADP + D-Fructose 1,6-bisphosphate + H+ | cytosol | 2.7.1.56 | WP_006979734.1 | -
D-galactose 1-phosphatase | Alpha-D-Galactose 1-phosphate + H2O => D-Galactose + Phosphate | periplasm | 3.1.3.94 | WP_006981614.1 | -
L-galactonate oxidoreductase | L-Galactonate + NAD+ => H+ + NADH + D-Tagaturonate | cytosol | 1.1.1. | WP_006981642.1 | -
Glucuronate isomerase (D-galacturonate) | D-Galacturonate <=> D-Tagaturonate | cytosol | 5.3.1.12 | WP_006977718.1 | -
Tagaturonate reductase | D-Altronate + NAD+ <=> H+ + NADH + D-Tagaturonate | cytosol | 1.1.1.58 | - | -
A-galactosidase (melibiose) | H2O + Melibiose => D-Galactose + D-Glucose | cytosol | 3.2.1.22 | - | -
Galactokinase | ATP + D-Galactose <=> ADP + Alpha-D-Galactose 1-phosphate + H+ | cytosol | 2.7.1.6 | - | -
UDPglucose--hexose-1-phosphate uridylyltransferase | Alpha-D-Galactose 1-phosphate + UDPglucose <=> D-Glucose 1-phosphate + UDPgalactose | cytosol | 2.7.7.12 | WP_006978529.1 | -
UDPglucose 4-epimerase | UDPglucose <=> UDPgalactose | cytosol | 5.1.3.2 | WP_006979367.1 or WP_006979868.1 or WP_006980408.1 or WP_006982599.1 or WP_083805357.1 | -
Glycolate oxidase | Glycolate + Ubiquinone-8 => Glyoxylate + Ubiquinol-8 | cytosol | - | WP_006978276.1 and WP_006978277.1 | -
Glycine transaminase | L-Glutamate + Glyoxylate => 2-Oxoglutarate + Glycine | cytosol | 2.6.1.44 | WP_006977653.1 | -
Glycolate oxidase | Glycolate + Menaquinone 8 => Glyoxylate + Menaquinol 8 | cytosol | - | WP_006978276.1 and WP_006978277.1 | -
Glycolate oxidase | 2-Demethylmenaquinone 8 + Glycolate => 2-Demethylmenaquinol 8 + Glyoxylate | cytosol | - | WP_006978276.1 and WP_006978277.1 | -
Glucuronate isomerase (D-glucuronate) | D-Glucuronate <=> D-Fructuronate | cytosol | 5.3.1.12 | WP_006977718.1 | -
3-hydroxyadipyl-CoA dehydrogenase (NAD+) | (3S)-3-Hydroxyadipyl-CoA + NAD+ <=> H+ + NADH + 3-Oxoadipyl-CoA | cytosol | 1.1.1.35 | - | -
Hexokinase (D-mannose:ATP) | ATP + D-Mannose => ADP + H+ + D-Mannose 6-phosphate | cytosol | 2.7.1.7 | - | -
Phosphomannomutase | D-Mannose 1-phosphate <=> D-Mannose 6-phosphate | cytosol | 5.4.2.8 | WP_006979209.1 or WP_083805158.1 | -
Hydroxypyruvate isomerase | Hydroxypyruvate <=> 2-Hydroxy-3-oxopropanoate | cytosol | 5.3.1.22 | WP_006977945.1 or WP_006982081.1 or WP_006982554.1 | -
Tartronate semialdehyde reductase | 2-Hydroxy-3-oxopropanoate + H+ + NADH <=> (R)-Glycerate + NAD+ | cytosol | 1.1.1.60 | WP_006981391.1 or WP_006982295.1 | -
Hydroxypyruvate reductase (NADH) | H+ + Hydroxypyruvate + NADH => (R)-Glycerate + NAD+ | cytosol | 1.1.1.81 | WP_006980720.1 or WP_006981389.1 or WP_006981950.1 or WP_006982802.1 | -
Hydroxypyruvate reductase (NADPH) | H+ + Hydroxypyruvate + NADPH => (R)-Glycerate + NADP+ | cytosol | 1.1.1.81 | WP_006981950.1 | -
Ketoinositol reductase | Myo-Inositol + NADP+ <=> H+ + NADPH + 2-Inosose | cytosol | - | WP_006979883.1 or WP_006983513.1 | -
Malate decarboxylating oxidoreductase (decarboxylating) | D-Malate + NAD+ => CO2 + NADH + Pyruvate | cytosol | 1.1.1.83 | - | -
Methylmalonyl-CoA mutase | Succinyl-CoA => (R)-Methylmalonyl-CoA | cytosol | 5.4.99.2 | WP_006979648.1 or (WP_006983906.1 and WP_006983907.1) | -
Methylmalonyl-CoA epimerase | (R)-Methylmalonyl-CoA <=> (S)-Methylmalonyl-CoA | cytosol | 5.1.99.1 | - | -
Phenylacetate-CoA ligase | ATP + CoA + Phenylacetic acid => AMP + Phenylacetyl-CoA + Diphosphate | cytosol | 6.2.1.30 | WP_006980271.1 or WP_006982266.1 or WP_006982467.1 | -
Phosphofructokinase | ATP + D-Tagatose 6-phosphate => ADP + H+ + D-Tagatose 1,6-biphosphate | cytosol | 2.7.1.56 | WP_006979734.1 or WP_006981856.1 | -
Ribokinase | ATP + D-Ribose => ADP + H+ + Alpha-D-Ribose 5-phosphate | cytosol | 2.7.1.15 | WP_006981061.1 or WP_006982811.1 | -
L-rhamnose isomerase | L-Rhamnose <=> L-Rhamnulose | cytosol | 5.3.1.14 | WP_006980382.1 | -
Rhamnulokinase | ATP + L-Rhamnulose => ADP + H+ + L-Rhamnulose 1-phosphate | cytosol | 2.7.1.5 | WP_006980381.1 | -
Sucrose hydrolyzing enzyme | H2O + Sucrose => D-Fructose + D-Glucose | cytosol | 3.2.1.48 | WP_006977897.1 | -
3-methyl-2-oxobutanoate dehydrogenase (ferredoxin) | 3-Methyl-2-oxobutanoate + CoA + Ferredoxin (oxidized form 4:2) <=> CO2 + H+ + Isobutyryl-CoA + Ferredoxin (reduced form 4:2) | cytosol | - | - | -
Xylose isomerase | D-Xylose <=> D-Xylulose | cytosol | 5.3.1.5 | WP_006978554.1 | -
Xylulokinase | ATP + D-Xylulose => ADP + H+ + D-Xylulose 5-phosphate | cytosol | 2.7.1.17 | - | -
Acetate-CoA ligase (ADP-forming) | ATP + CoA + Propionate (n-C3:0) => ADP + Phosphate + Propanoyl-CoA | cytosol | 6.2.1.13 | WP_006982530.1 | -
2-methylcitrate synthase | H2O + Oxaloacetate + Propanoyl-CoA => 2-Methylcitrate + CoA + H+ | cytosol | 2.3.3.5 | WP_006982366.1 | -
2-methylcitrate dehydratase | 2-Methylcitrate => Cis-2-Methylaconitate + H2O | cytosol | 4.2.1.79 | WP_006982364.1 | -
2-methylisocitrate dehydratase | Cis-2-Methylaconitate + H2O <=> Methylisocitrate | cytosol | 4.2.1.99 | WP_006978933.1 | -
Phosphate acetyltransferase | Phosphate + Propanoyl-CoA => CoA + Propanoyl phosphate | cytosol | 2.3.1.8 | WP_006982258.1 or WP_006982259.1 | -
Propionate kinase | ADP + Propanoyl phosphate <=> ATP + Propionate (n-C3:0) | cytosol | 2.7.2.15 | WP_006978463.1 | -
Amylomaltase (maltotriose) | Maltose + Maltotriose => D-Glucose + Maltotetraose | cytosol | 2.4.1.25 | WP_006981228.1 | -
Amylomaltase (maltotetraose) | Maltose + Maltotetraose => D-Glucose + Maltopentaose | cytosol | 2.4.1.25 | WP_006981228.1 | -
Amylomaltase (maltopentaose) | Maltose + Maltopentaose => D-Glucose + Maltohexaose | cytosol | 2.4.1.25 | WP_006981228.1 | -
Amylomaltase (maltohexaose) | Maltose + Maltohexaose => D-Glucose + Maltoheptaose | cytosol | 2.4.1.25 | WP_006981228.1 | -
Maltooligosyltrehalose synthase (maltoheptaose) | Maltoheptaose => Maltopentaosyltrehalose | cytosol | - | WP_006979280.1 | -
Maltooligosyltrehalose trehalohydrolase (maltopentaosyltrehalose) | H2O + Maltopentaosyltrehalose => Maltopentaose + Trehalose | cytosol | - | WP_006980556.1 | -
Maltooligosyltrehalose synthase (maltopentaose) | Maltopentaose => Maltotriosyltrehalose | cytosol | - | WP_006979280.1 | -
Maltooligosyltrehalose trehalohydrolase (maltotriosyltrehalose) | H2O + Maltotriosyltrehalose => Maltotriose + Trehalose | cytosol | - | WP_006980556.1 | -
Maltose trehalose isomerase | Trehalose <=> Maltose | cytosol | 5.4.99.16 | WP_006979282.1 or WP_006982620.1 | -
Maltooligosyltrehalose synthase (maltohexaose) | Maltohexaose => Maltotetraosyltrehalose | cytosol | - | WP_006979280.1 | -
Maltooligosyltrehalose trehalohydrolase (maltotetraosyltrehalose) | H2O + Maltotetraosyltrehalose => Maltotetraose + Trehalose | cytosol | - | WP_006980556.1 | -
Maltooligosyltrehalose synthase (maltotetraose) | Maltotetraose => Maltosyltrehalose | cytosol | - | WP_006979280.1 | -
Maltooligosyltrehalose trehalohydrolase (maltosyltrehalose) | H2O + Maltosyltrehalose => Maltose + Trehalose | cytosol | - | WP_006980556.1 | -

Genes: WP_006981950.1, WP_006979301.1, WP_006981842.1, WP_006983645.1, WP_006982530.1, WP_085951241.1, WP_006980842.1, WP_006978379.1, WP_006979899.1, WP_006980501.1, WP_006982358.1, WP_006983337.1, WP_006977917.1, WP_006981338.1, WP_083805139.1, WP_006980814.1, WP_006979649.1, WP_006979650.1, WP_006981228.1, WP_006981597.1, WP_006982983.1, WP_006977968.1, WP_006979310.1, WP_006979924.1, WP_006981995.1, WP_006982224.1, WP_006983523.1, WP_006983546.1, WP_006978428.1, WP_006982811.1, WP_006979169.1, WP_006977897.1, WP_006979734.1, WP_006980483.1, WP_006982334.1, WP_006981614.1, WP_006981642.1, WP_006978276.1, WP_006978277.1, WP_006977653.1, WP_006982114.1, WP_006977718.1, WP_006983625.1, WP_006977945.1, WP_006982081.1, WP_006982554.1, WP_006980720.1, WP_006981389.1, WP_006982802.1, WP_006979883.1, WP_006983513.1, WP_006979480.1, WP_006980649.1, WP_006983002.1, WP_006982364.1, WP_006982365.1, WP_006982366.1, WP_006978933.1, WP_006979648.1, WP_006983906.1, WP_006983907.1, WP_006980556.1, WP_006979280.1, WP_006979282.1, WP_006982620.1, WP_006980271.1, WP_006982266.1, WP_006982467.1, WP_006981856.1, WP_006977592.1, WP_006983834.1, WP_006979209.1, WP_083805158.1, WP_006978463.1, WP_006982258.1, WP_006982259.1, WP_006981061.1, WP_006981479.1, WP_006980382.1, WP_006980381.1, WP_006981391.1, WP_006982295.1, WP_006979367.1, WP_006979868.1, WP_006980408.1, WP_006982599.1, WP_083805357.1, WP_006978529.1, WP_006978554.1

Subsystem: Alternate Carbon Metabolism